# Phenylalanine metabolism - Mesorhizobium huakuii
KEGG pathway mhua00360
Organism: Mesorhizobium huakuii (Prokaryotes > Bacteria > Alphaproteobacteria > Mesorhizobium)
The steps and any description are KEGG's general ones. This genome's genes are matched to them by orthology.
Class: Metabolism > Amino acid metabolism

## Reactions
- trans-Cinnamate => cis-3-(3-Carboxyethenyl)-3,5-cyclohexadiene-1,2-diol. trans-Cinnamate + Oxygen + NADH + H+ <=> cis-3-(3-Carboxyethenyl)-3,5-cyclohexadiene-1,2-diol + NAD+ (R06783, EC 1.14.12.19). Catalysed by 3-phenylpropionate/trans-cinnamate dioxygenase ferredoxin reductase component: MCHK_6073, MCHK_6519, MCHK_8416; 3-phenylpropionate/trans-cinnamate dioxygenase ferredoxin component: MCHK_1095, MCHK_3320, MCHK_6072, MCHK_8415.
- 5-Carboxy-2-pentenoyl-CoA => (3S)-3-Hydroxyadipyl-CoA. 5-Carboxy-2-pentenoyl-CoA + H2O <=> (3S)-3-Hydroxyadipyl-CoA (R06942, EC 4.2.1.17). Catalysed by enoyl-CoA hydratase: MCHK_0004.
- (3S)-3-Hydroxyadipyl-CoA => 3-Oxoadipyl-CoA. (3S)-3-Hydroxyadipyl-CoA + NAD+ <=> 3-Oxoadipyl-CoA + NADH + H+ (R06941, EC 1.1.1.157). Catalysed by 3-hydroxybutyryl-CoA dehydrogenase: MCHK_0293, MCHK_4892.
- Phenylpropanoate => cis-3-(Carboxy-ethyl)-3,5-cyclo-hexadiene-1,2-diol. Phenylpropanoate + Oxygen + NADH + H+ <=> cis-3-(Carboxy-ethyl)-3,5-cyclo-hexadiene-1,2-diol + NAD+ (R06782, EC 1.14.12.19). Catalysed by 3-phenylpropionate/trans-cinnamate dioxygenase ferredoxin reductase component: MCHK_6073, MCHK_6519, MCHK_8416; 3-phenylpropionate/trans-cinnamate dioxygenase ferredoxin component: MCHK_1095, MCHK_3320, MCHK_6072, MCHK_8415.
- Phenylpyruvate <=> L-Phenylalanine. L-Phenylalanine + 2-Oxoglutarate <=> Phenylpyruvate + L-Glutamate (R00694, EC 2.6.1.1, 2.6.1.9). Catalysed by aspartate aminotransferase: MCHK_4149; aspartate aminotransferase: MCHK_2184; histidinol-phosphate aminotransferase: MCHK_0604, MCHK_0619, MCHK_1181, MCHK_4931.
- D-Phenylalanine => Phenylpyruvate. D-Phenylalanine + H2O + Quinone <=> Phenylpyruvate + Ammonia + Hydroquinone (R01374, EC 1.4.5.1). Catalysed by D-amino-acid dehydrogenase: MCHK_0100, MCHK_5301.
- Phenylpyruvate => 2-Hydroxyphenylacetate. Phenylpyruvate + Oxygen <=> 2-Hydroxyphenylacetate + CO2 (R01372, EC 1.13.11.27). Catalysed by 4-hydroxyphenylpyruvate dioxygenase: hppD (MCHK_1618).
- D-Phenylalanine <=> Phenylpyruvate. D-Phenylalanine + 2-Oxoglutarate <=> Phenylpyruvate + D-Glutamate (R01582, EC 2.6.1.21). Catalysed by D-alanine transaminase: MCHK_2179.
- 2-Phenylacetamide => Phenylacetic acid. 2-Phenylacetamide + H2O <=> Phenylacetic acid + Ammonia (R02540, EC 3.5.1.4). Catalysed by amidase: MCHK_3816, MCHK_4500, MCHK_4691, MCHK_5617, MCHK_5906, MCHK_6385.
- L-Phenylalanine => 2-Phenylacetamide. L-Phenylalanine + Oxygen <=> 2-Phenylacetamide + CO2 (R00698, EC 1.11.1.21). Catalysed by catalase-peroxidase: katG (MCHK_0509).
- L-Phenylalanine => Phenethylamine. L-Phenylalanine <=> Phenethylamine + CO2 (R00699, EC 4.1.1.28). Catalysed by aromatic-L-amino-acid/L-tryptophan decarboxylase: MCHK_2408, MCHK_5795.
- Phenethylamine <=> Phenylacetaldehyde. Phenethylamine + Oxygen + H2O <=> Phenylacetaldehyde + Ammonia + Hydrogen peroxide (R02613, EC 1.4.3.4). Catalysed by monoamine oxidase: MCHK_5043.
- L-Phenylalanine => L-Tyrosine. Tetrahydrobiopterin + L-Phenylalanine + Oxygen <=> Dihydrobiopterin + L-Tyrosine + H2O (R01795, EC 1.14.16.1). Catalysed by phenylalanine-4-hydroxylase: phhA (MCHK_08575).
- Phenylethyl alcohol <=> Phenylacetaldehyde. Phenylethyl alcohol + NAD+ <=> Phenylacetaldehyde + NADH + H+ (R02611, EC 1.1.1.90). Catalysed by aryl-alcohol dehydrogenase: MCHK_10755, MCHK_8196.
